A KEGG organism pathway
Organism: Moritella marina (Prokaryotes > Bacteria > other Gammaproteobacteria > Moritella)
Derived from the reference map by orthology, which does not show that the pathway is active here.
Only part of this genome's gene assignments is listed here.

## Reaction sequence 1
1) Acetyl-CoA <=> Acetyl phosphate. Acetyl-CoA + Orthophosphate <=> CoA + Acetyl phosphate (R00230, EC 2.3.1.8). Catalysed by phosphate acetyltransferase: FR932_11660.
2) Acetyl phosphate <=> Acetate. ATP + Acetate <=> ADP + Acetyl phosphate (R00315, EC 2.7.2.1). Catalysed by acetate kinase: FR932_10435, FR932_11655.

## Reaction sequence 2 (genes listed for only part of it)
1) Acetyl-CoA => Pyruvate. Reaction R01196 or R10866.
2) Pyruvate => Phosphoenolpyruvate. ATP + Pyruvate + H2O <=> AMP + Phosphoenolpyruvate + Orthophosphate (R00199, EC 2.7.9.2). Catalysed by pyruvate, water dikinase: ppsA (FR932_01650).
3) Phosphoenolpyruvate => Oxaloacetate. Orthophosphate + Oxaloacetate <=> H2O + Phosphoenolpyruvate + CO2 (R00345, EC 4.1.1.31). Catalysed by phosphoenolpyruvate carboxylase: FR932_18515.
4) Oxaloacetate => (S)-Malate. (S)-Malate + NAD+ <=> Oxaloacetate + NADH + H+ (R00342, EC 1.1.1.37). Catalysed by malate dehydrogenase: mdh (FR932_19810).
5) (S)-Malate <=> Fumarate. (S)-Malate <=> Fumarate + H2O (R01082, EC 4.2.1.2). Catalysed by fumarate hydratase, class I: FR932_01245; fumarate hydratase, class II: FR932_05910.
6) Fumarate <=> Succinate. Quinone + Succinate <=> Hydroquinone + Fumarate (R02164, EC 1.3.5.1). Catalysed by succinate dehydrogenase flavoprotein subunit: sdhA (FR932_07665); succinate dehydrogenase iron-sulfur subunit: FR932_07660; succinate dehydrogenase cytochrome b subunit: sdhC (FR932_07675); succinate dehydrogenase membrane anchor subunit: sdhD (FR932_07670); succinate dehydrogenase flavoprotein subunit: frdA (FR932_11365); succinate dehydrogenase iron-sulfur subunit: FR932_11360; succinate dehydrogenase subunit C: FR932_11355; succinate dehydrogenase subunit D: frdD (FR932_11350).
7) Succinate => Succinyl-CoA. ATP + Succinate + CoA <=> ADP + Orthophosphate + Succinyl-CoA (R00405, EC 6.2.1.5). Catalysed by succinyl-CoA synthetase alpha subunit: sucD (FR932_07640); succinyl-CoA synthetase beta subunit: sucC (FR932_07645).
8) Succinyl-CoA => 2-Oxoglutarate. Reaction R01197.
9) 2-Oxoglutarate => Isocitrate. Isocitrate + NADP+ <=> 2-Oxoglutarate + CO2 + NADPH + H+ (R00267, EC 1.1.1.42). Catalysed by isocitrate dehydrogenase: FR932_02210.
10) Isocitrate => cis-Aconitate. Isocitrate <=> cis-Aconitate + H2O (R01900, EC 4.2.1.3). Catalysed by aconitate hydratase 2 / 2-methylisocitrate dehydratase: acnB (FR932_19345).
11) cis-Aconitate => Citrate. Citrate <=> cis-Aconitate + H2O (R01325, EC 4.2.1.3). Catalysed by aconitate hydratase 2 / 2-methylisocitrate dehydratase: acnB.
12) Citrate => (3S)-Citryl-CoA. Reaction R01322.
13) (3S)-Citryl-CoA => Oxaloacetate + Acetyl-CoA. Reaction R00354.

## Further reactions
* Acetyl-CoA => Malonyl-CoA. ATP + Acetyl-CoA + HCO3- <=> ADP + Orthophosphate + Malonyl-CoA (R00742, EC 6.4.1.2). Catalysed by acetyl-CoA carboxylase, biotin carboxylase subunit: accC (FR932_15915); acetyl-CoA carboxylase carboxyl transferase subunit alpha: accA (FR932_20855); acetyl-CoA carboxylase carboxyl transferase subunit beta: FR932_03350; acetyl-CoA carboxylase biotin carboxyl carrier protein: FR932_15910.
* Acetoacetyl-CoA => Acetyl-CoA. 2 Acetyl-CoA <=> CoA + Acetoacetyl-CoA (R00238, EC 2.3.1.9). Catalysed by acetyl-CoA C-acetyltransferase: FR932_06050, FR932_07405, FR932_18200.
* Formate + Tetrahydrofolate => 10-Formyltetrahydrofolate. Tetrahydrofolate + Formate + ATP <=> ADP + Orthophosphate + 10-Formyltetrahydrofolate (R00943, EC 6.3.4.3). Catalysed by formate--tetrahydrofolate ligase: FR932_11310.
* 10-Formyltetrahydrofolate => 5,10-Methenyltetrahydrofolate. 5,10-Methenyltetrahydrofolate + H2O <=> 10-Formyltetrahydrofolate + H+ (R01655, EC 3.5.4.9). Catalysed by methylenetetrahydrofolate dehydrogenase (NADP+) / methenyltetrahydrofolate cyclohydrolase: folD (FR932_03395).
* 5,10-Methenyltetrahydrofolate => 5,10-Methylenetetrahydrofolate. 5,10-Methylenetetrahydrofolate + NADP+ <=> 5,10-Methenyltetrahydrofolate + NADPH (R01220, EC 1.5.1.5). Catalysed by methylenetetrahydrofolate dehydrogenase (NADP+) / methenyltetrahydrofolate cyclohydrolase: folD.
* 5,10-Methylenetetrahydrofolate => 5-Methyltetrahydrofolate. 5-Methyltetrahydrofolate + NAD+ <=> 5,10-Methylenetetrahydrofolate + NADH + H+ (R07168, EC 1.5.1.54). Catalysed by methylenetetrahydrofolate reductase (NADH): metF (FR932_18510).
* Acetate => Acetyl-CoA. ATP + Acetate + CoA <=> AMP + Diphosphate + Acetyl-CoA (R00235, EC 6.2.1.1). Catalysed by acetyl-CoA synthetase: acs (FR932_15900).

Name of this pathway: Carbon fixation pathways in prokaryotes - Moritella marina
KEGG pathway mmaa00720
Class: Metabolism > Energy metabolism

## Modules complete in this genome
* Phosphate acetyltransferase-acetate kinase pathway, acetyl-CoA => acetate (M00579)
